# MPO
Organism: Homo sapiens
Evidence: text mining, prediction, high-throughput screens or automatic expansion of pathway diagrams; not curated as such by hand
Identifier: P05164
Protein name: Myeloperoxidase

Text-mined or predicted regulation:
CEBPE (CCAAT/enhancer-binding protein epsilon) induces transcription of MPO [ExTRI, RegNetwork, TRED, DoRothEA confidence D; PMID 9032264, 9614080]
CEBPG (CCAAT/enhancer-binding protein gamma) induces transcription of MPO [ExTRI; PMID 9614080]
HBP1 (HMG box-containing protein 1) induces transcription of MPO [ExTRI, GEREDB; PMID 11368363]
PITX3 (Pituitary homeobox 3) induces transcription of MPO [ExTRI; PMID 23808561]
TAL1 (T-cell acute lymphocytic leukemia protein 1) induces transcription of MPO [ExTRI, PAZAR, DoRothEA confidence D; PMID 23554972]
TFDP1 (Transcription factor Dp-1) induces transcription of MPO [ExTRI; PMID 8683986]
TP53 (Cellular tumor antigen p53) induces transcription of MPO [ExTRI; PMID 16440314]
WT1 (Wilms tumor protein) induces transcription of MPO [ExTRI; PMID 16440314]
ZNF296 (Zinc finger protein 296) induces transcription of MPO [ExTRI; PMID 19255975]
Transcription factors without a cited paper, each regulates transcription of MPO: CTCF, EGR1, ESR1, VDR [PAZAR, DoRothEA confidence D]; E2F1 [RegNetwork, TRED, DoRothEA confidence D]; LYL1, ZC3H8 [ReMap, DoRothEA confidence D]; MYB [ARACNe-GTEx, RegNetwork, TRED, DoRothEA confidence D]